EMBL GEMs Methylocapsa aurea KYG T: Aromatic Compounds Degradation, B Ketoadipate pathway
Organism: Methylocapsa aurea KYG T
4 reactions and 2 genes.
The model file names no subsystems; reactions are grouped by the subsystem or pathway that their identifiers have in BiGG, VMH, KEGG or MetaCyc, so a group may be only a fragment of its pathway.

1. 3-oxoadipate enol-lactone hydrolase, EC 3.1.1.24
   H2O + 5-Oxo-4,5-dihydrofuran-2-acetate → H+ + 3-Oxoadipate  (cytosol)
   Genes: WP_036259751.1

2. 3-oxoadipate CoA-transferase, EC 2.8.3.6
   Succinyl-CoA + 3-Oxoadipate → 3-Oxoadipyl-CoA + Succinate  (cytosol)

3. Protocatechuate 3 4 dioxygenase, EC 1.13.11.3
   O2 + 3,4-Dihydroxybenzoate → 2 H+ + Cis,cis-Butadiene-1,2,4-tricarboxylate  (cytosol)

4. MUCCY kt, EC 5.5.1.2
   H+ + Cis,cis-Butadiene-1,2,4-tricarboxylate → 4-Carboxymuconolactone  (cytosol)
   Genes: WP_036258215.1

Genes: WP_036258215.1, WP_036259751.1